A KEGG organism pathway
Organism: Planococcus dechangensis (Prokaryotes > Bacteria > Bacilli > Planococcus)
The steps and any description are KEGG's general ones. This genome's genes are matched to them by orthology.

Reaction sequence 1:
1. D-Fructose 6-phosphate + D-Glyceraldehyde 3-phosphate <=> D-Erythrose 4-phosphate + D-Xylulose 5-phosphate (R01067, EC 2.2.1.1). Catalysed by transketolase: tkt (H1Q58_09685).
2. D-Erythrose 4-phosphate + D-Fructose 6-phosphate <=> Sedoheptulose 7-phosphate + D-Glyceraldehyde 3-phosphate. Sedoheptulose 7-phosphate + D-Glyceraldehyde 3-phosphate <=> D-Erythrose 4-phosphate + D-Fructose 6-phosphate (R08575, EC 2.2.1.2). Catalysed by transaldolase: fsa (H1Q58_13215).
3. Sedoheptulose 7-phosphate + D-Glyceraldehyde 3-phosphate <=> D-Ribose 5-phosphate + D-Xylulose 5-phosphate (R01641, EC 2.2.1.1). Catalysed by transketolase: tkt.
4. D-Xylulose 5-phosphate <=> D-Ribulose 5-phosphate. D-Ribulose 5-phosphate <=> D-Xylulose 5-phosphate (R01529, EC 5.1.3.1). Catalysed by ribulose-phosphate 3-epimerase: H1Q58_10150.
5. D-Ribulose 5-phosphate <=> D-Ribose 5-phosphate. D-Ribose 5-phosphate <=> D-Ribulose 5-phosphate (R01056, EC 5.3.1.6). Catalysed by ribose 5-phosphate isomerase B: rpiB (H1Q58_13165).

Reaction sequence 2:
1. D-Ribulose 5-phosphate + Formaldehyde <=> D-arabino-Hex-3-ulose 6-phosphate (R05338, EC 4.1.2.43). Catalysed by 3-hexulose-6-phosphate synthase: hxlA (H1Q58_12160).
2. D-arabino-Hex-3-ulose 6-phosphate <=> D-Fructose 6-phosphate (R05339, EC 5.3.1.27). Catalysed by 6-phospho-3-hexuloisomerase: hxlB (H1Q58_12155).
3. D-Fructose 6-phosphate => D-Fructose 1,6-bisphosphate. ATP + D-Fructose 6-phosphate <=> ADP + D-Fructose 1,6-bisphosphate (R00756, EC 2.7.1.11). Catalysed by 6-phosphofructokinase 1: pfkA (H1Q58_06575).
4. D-Fructose 1,6-bisphosphate <=> D-Glyceraldehyde 3-phosphate. D-Fructose 1,6-bisphosphate <=> Glycerone phosphate + D-Glyceraldehyde 3-phosphate (R01068, EC 4.1.2.13). Catalysed by fructose-bisphosphate aldolase, class I: H1Q58_04220; fructose-bisphosphate aldolase, class II: H1Q58_13220.

Reaction sequence 3 (genes listed for only part of it):
1. beta-D-Glucose 6-phosphate => D-Glucono-1,5-lactone 6-phosphate. Reaction R02736 or R10907. No gene is listed for this step.
2. D-Glucono-1,5-lactone 6-phosphate => 6-Phospho-D-gluconate. D-Glucono-1,5-lactone 6-phosphate + H2O <=> 6-Phospho-D-gluconate (R02035, EC 3.1.1.31). Catalysed by 6-phosphogluconolactonase: H1Q58_01705.
3. 6-Phospho-D-gluconate => D-Ribulose 5-phosphate. 6-Phospho-D-gluconate + NADP+ <=> D-Ribulose 5-phosphate + CO2 + NADPH + H+ (R01528, EC 1.1.1.44). Catalysed by 6-phosphogluconate dehydrogenase: gnd (H1Q58_08335). Alternatively: 6-Phospho-D-gluconate + NAD+ <=> D-Ribulose 5-phosphate + CO2 + NADH + H+ (R10221, EC 1.1.1.343). Catalysed by 6-phosphogluconate dehydrogenase: gnd.
4. D-Ribulose 5-phosphate <=> D-Xylulose 5-phosphate. Reaction R01529 (H1Q58_10150), as in step 4 of reaction sequence 1.
5. From the product of step 3: D-Ribulose 5-phosphate <=> D-Ribose 5-phosphate. Reaction R01056 (rpiB), as in step 5 of reaction sequence 1.
6. D-Ribose 5-phosphate + D-Xylulose 5-phosphate <=> Sedoheptulose 7-phosphate + D-Glyceraldehyde 3-phosphate. Reaction R01641 (tkt), as in step 3 of reaction sequence 1.
7. Sedoheptulose 7-phosphate + D-Glyceraldehyde 3-phosphate <=> D-Erythrose 4-phosphate + D-Fructose 6-phosphate. Reaction R08575 (fsa), as in step 2 of reaction sequence 1.
8. D-Erythrose 4-phosphate + D-Xylulose 5-phosphate <=> D-Fructose 6-phosphate + D-Glyceraldehyde 3-phosphate. Reaction R01067 (tkt), as in step 1 of reaction sequence 1.
9. D-Fructose 6-phosphate <=> alpha-D-Glucose 6-phosphate. alpha-D-Glucose 6-phosphate <=> D-Fructose 6-phosphate (R13199, EC 5.3.1.9). Catalysed by glucose-6-phosphate isomerase: H1Q58_04495.
10. alpha-D-Glucose 6-phosphate <=> beta-D-Glucose 6-phosphate (R02739, EC 5.3.1.9). Catalysed by glucose-6-phosphate isomerase: H1Q58_04495.

Further reactions:
  D-Ribose 5-phosphate <=> 5-Phospho-alpha-D-ribose 1-diphosphate. ATP + D-Ribose 5-phosphate <=> AMP + 5-Phospho-alpha-D-ribose 1-diphosphate (R01049, EC 2.7.6.1). Catalysed by ribose-phosphate pyrophosphokinase: H1Q58_00265, H1Q58_12725.
  D-Fructose 1,6-bisphosphate => D-Fructose 6-phosphate. D-Fructose 1,6-bisphosphate + H2O <=> D-Fructose 6-phosphate + Orthophosphate (R00762, EC 3.1.3.11). Catalysed by fructose-1,6-bisphosphatase II: glpX (H1Q58_13205); fructose-1,6-bisphosphatase III: H1Q58_15300.
  alpha-D-Glucose 6-phosphate <=> beta-D-Fructose 6-phosphate (R02740, EC 5.3.1.9). Catalysed by glucose-6-phosphate isomerase: H1Q58_04495.
  D-Gluconic acid => 6-Phospho-D-gluconate. ATP + D-Gluconic acid <=> ADP + 6-Phospho-D-gluconate (R01737, EC 2.7.1.12). Catalysed by gluconokinase: gntK (H1Q58_08345).
  D-Gluconic acid => 2-Keto-D-gluconic acid. D-Gluconic acid + FAD <=> 2-Keto-D-gluconic acid + FADH2 (R01741, EC 1.1.99.3). Catalysed by gluconate 2-dehydrogenase alpha chain: H1Q58_02000; gluconate 2-dehydrogenase gamma chain: H1Q58_01995.
  D-Ribose <=> D-Ribose 5-phosphate. ATP + D-Ribose <=> ADP + D-Ribose 5-phosphate (R01051, EC 2.7.1.15). Catalysed by ribokinase: rbsK (H1Q58_13985).
  alpha-D-Ribose 1-phosphate <=> D-Ribose 5-phosphate (R01057, EC 5.4.2.7). Catalysed by phosphopentomutase: deoB (H1Q58_09545).
  2-Deoxy-D-ribose 1-phosphate <=> 2-Deoxy-D-ribose 5-phosphate (R02749, EC 5.4.2.7). Catalysed by phosphopentomutase: deoB.
  2-Deoxy-D-ribose 5-phosphate <=> D-Glyceraldehyde 3-phosphate. 2-Deoxy-D-ribose 5-phosphate <=> D-Glyceraldehyde 3-phosphate + Acetaldehyde (R01066, EC 4.1.2.4). Catalysed by deoxyribose-phosphate aldolase: deoC (H1Q58_07385).
  Deoxyribose <=> 2-Deoxy-D-ribose 5-phosphate. 2-Deoxy-D-ribose 5-phosphate + ADP <=> Deoxyribose + ATP (R02750, EC 2.7.1.15). Catalysed by ribokinase: rbsK.

The pathway described above: Pentose phosphate pathway - Planococcus dechangensis
KEGG pathway pdec00030
Class: Metabolism > Carbohydrate metabolism

Modules complete in this genome:
  Formaldehyde assimilation, ribulose monophosphate pathway (M00345)
  PRPP biosynthesis, ribose-5P => PRPP (M00005)
  Pentose phosphate pathway, non-oxidative phase, fructose-6P => ribose-5P (M00007)
